A KEGG organism pathway
Organism: Rhizoctonia solani (Eukaryotes > Fungi > Basidiomycetes > Agaricomycetes)
Derived from the reference map by orthology, which does not show that the pathway is active here.
Only part of this genome's gene assignments is listed here.

Reaction sequence 1:
1. L-Glutamate => 4-Aminobutanoate. L-Glutamate <=> 4-Aminobutanoate + CO2 (R00261, EC 4.1.1.15). Catalysed by glutamate decarboxylase: RhiXN_08530.
2. 4-Aminobutanoate <=> Succinate semialdehyde. 4-Aminobutanoate + 2-Oxoglutarate <=> Succinate semialdehyde + L-Glutamate (R01648, EC 2.6.1.19). Catalysed by 4-aminobutyrate aminotransferase: RhiXN_06597.
3. Succinate semialdehyde => Succinate. Succinate semialdehyde + NAD+ + H2O <=> Succinate + NADH + H+ (R00713, EC 1.2.1.16). Catalysed by succinate-semialdehyde dehydrogenase / glutarate-semialdehyde dehydrogenase: RhiXN_04169. Alternatively: Succinate semialdehyde + NADP+ + H2O <=> Succinate + NADPH + H+ (R00714, EC 1.2.1.16, 1.2.1.79). Catalysed by succinate-semialdehyde dehydrogenase / glutarate-semialdehyde dehydrogenase: RhiXN_04169.

Reaction sequence 2 (genes listed for only part of it):
1. Acetyl-CoA <=> Acetoacetyl-CoA. 2 Acetyl-CoA <=> CoA + Acetoacetyl-CoA (R00238, EC 2.3.1.9). Catalysed by acetyl-CoA C-acetyltransferase: RhiXN_00873.
2. Acetoacetyl-CoA + Acetyl-CoA => (S)-3-Hydroxy-3-methylglutaryl-CoA. (S)-3-Hydroxy-3-methylglutaryl-CoA + CoA <=> Acetyl-CoA + H2O + Acetoacetyl-CoA (R01978, EC 2.3.3.10). Catalysed by hydroxymethylglutaryl-CoA synthase: RhiXN_04658, RhiXN_04950.
3. (S)-3-Hydroxy-3-methylglutaryl-CoA => Acetoacetate + Acetyl-CoA. (S)-3-Hydroxy-3-methylglutaryl-CoA <=> Acetyl-CoA + Acetoacetate (R01360, EC 4.1.3.4). Catalysed by hydroxymethylglutaryl-CoA lyase: RhiXN_02806.
4. Acetoacetate <=> (R)-3-Hydroxybutanoate. Reaction R01361.
5. From the product of step 3: Acetoacetate => Acetone. Reaction R01366.

Further reactions:
  Acetoacetate <=> Acetoacetyl-CoA. Succinyl-CoA + Acetoacetate <=> Succinate + Acetoacetyl-CoA (R00410, EC 2.8.3.5). Catalysed by 3-oxoacid CoA-transferase: RhiXN_06041.
  Pyruvate => (S)-2-Acetolactate. (S)-2-Acetolactate + CO2 <=> 2 Pyruvate (R00226, EC 2.2.1.6). Catalysed by acetolactate synthase I/II/III large subunit: RhiXN_04118; acetolactate synthase I/III small subunit: RhiXN_10474.
  Crotonoyl-CoA <=> (S)-3-Hydroxybutanoyl-CoA. (S)-3-Hydroxybutanoyl-CoA <=> Crotonoyl-CoA + H2O (R03026, EC 4.2.1.17). Catalysed by enoyl-CoA hydratase: RhiXN_00260, RhiXN_06464.
  (S)-3-Hydroxybutanoyl-CoA <=> Acetoacetyl-CoA. (S)-3-Hydroxybutanoyl-CoA + NAD+ <=> Acetoacetyl-CoA + NADH + H+ (R01975, EC 1.1.1.35). Catalysed by 3-hydroxyacyl-CoA dehydrogenase: RhiXN_02108.
  (S)-3-Hydroxybutanoyl-CoA <=> Acetoacetyl-CoA. (S)-3-Hydroxybutanoyl-CoA + NADP+ <=> Acetoacetyl-CoA + NADPH + H+ (R01976, EC 1.1.1.157). Catalysed by 3-hydroxybutyryl-CoA dehydrogenase: RhiXN_07290.
  2-Oxoglutarate => 2-Hydroxyglutarate. 2-Hydroxyglutarate + FAD <=> 2-Oxoglutarate + FADH2 (R03534, EC 1.1.99.2). Catalysed by 2-hydroxyglutarate dehydrogenase: RhiXN_00724.

This pathway is Butanoate metabolism - Rhizoctonia solani.
KEGG pathway rsx00650
Class: Metabolism > Carbohydrate metabolism

Modules complete in this genome:
  GABA (gamma-Aminobutyrate) shunt (M00027)
